Minicystis-rosea (paromita98/RECONSTRUCTION-OF-GENOME-SCALE-METABOLIC-MODEL): L-phenylalanine degradation II (anaerobic)
Organism: Minicystis rosea
6 reactions and 10 genes.

- 2-Oxoglutarate + L-Tryptophan <-> L-Glutamate + Indolepyruvate in the cytosol. L-Tryptophan:2-oxoglutarate aminotransferase (EC 2.6.1.1, 2.6.1.57, 2.6.1.27), encoded by NZ_CP016211_1_1309306_1310451.
- 2-Oxoglutarate + L-Phenylalanine <-> L-Glutamate + Phenylpyruvate in the cytosol. L-Phenylalanine:2-oxoglutarate aminotransferase (EC 2.6.1.1, 2.6.1.57, 2.6.1.27), encoded by NZ_CP016211_1_1309306_1310451.
- 2-Oxoglutarate + 5-Hydroxy-L-tryptophan <-> L-Glutamate + 5-Hydroxyindolepyruvate in the cytosol. 5-Hydroxy-L-tryptophan:2-oxoglutarate aminotransferase (EC 2.6.1.1, 2.6.1.57, 2.6.1.27), encoded by NZ_CP016211_1_1309306_1310451.
- H+ + Phenylpyruvate -> CO2 + alpha-Tolualdehyde in the cytosol. phenylpyruvate carboxy-lyase (phenylacetaldehyde-forming) (EC 4.1.1.43), encoded by NZ_CP016211_1_259470_260462 or NZ_CP016211_1_9923529_9924509.
- H2O + NAD + alpha-Tolualdehyde <-> H+ + NADH + PACT in the cytosol. Phenylacetaldehyde:NAD+ oxidoreductase (EC 1.2.1.5), encoded by NZ_CP016211_1_13020387_13018873 or NZ_CP016211_1_14442815_14441388 or NZ_CP016211_1_15299171_15297720 or NZ_CP016211_1_15517280_15515829 or NZ_CP016211_1_2927564_2926212 or NZ_CP016211_1_6107717_6108952 or NZ_CP016211_1_6728953_6727523.
- H+ + Indolepyruvate -> CO2 + Indoleacetaldehyde in the cytosol. 3-(indol-3-yl)pyruvate carboxy-lyase [(2-indol-3-yl)acetaldehyde-forming] (EC 4.1.1.43), encoded by NZ_CP016211_1_259470_260462 or NZ_CP016211_1_9923529_9924509.

Genes: NZ_CP016211_1_1309306_1310451, NZ_CP016211_1_259470_260462, NZ_CP016211_1_9923529_9924509, NZ_CP016211_1_13020387_13018873, NZ_CP016211_1_14442815_14441388, NZ_CP016211_1_15299171_15297720, NZ_CP016211_1_15517280_15515829, NZ_CP016211_1_2927564_2926212, NZ_CP016211_1_6107717_6108952, NZ_CP016211_1_6728953_6727523